# Two-component system - Granulosicoccus antarcticus
KEGG pathway gai02020
Organism: Granulosicoccus antarcticus (Prokaryotes > Bacteria > other Gammaproteobacteria > Granulosicoccus)
Derived from the reference map by orthology, which does not show that the pathway is active here.
Class: Environmental Information Processing > Signal transduction

Interactions and regulation (reference wiring, genes placed by orthology):
  Key: -> activation, -| inhibition, => induced expression, =| repressed expression, --- binding, -+- dissociation, ..> indirect effect, -/- lost interaction, ... state change.
  Orthophosphate is linked to phoR (relation type not given)
  phoR -> phoB_1 (phosphorylation)
  phoB_1 => phoB_2
  Magnesium cation is linked to phoQ_2 (relation type not given)
  phoQ_2 -> phoP (phosphorylation)
  Polymyxin B is linked to phoQ_2 (relation type not given)
  ompR_2 => hopP
  csrA_1 group (csrA_1, csrA_2, csrA_3, csrA_4) => barA_3
  barA_3 -> uvrY (phosphorylation)
  Copper is linked to czcS_2 (relation type not given)
  czcS_2 -> czcR_1 (phosphorylation)
  czcR_1 => cusB; cusA_2
  baeS -> baeR (phosphorylation)
  glnD -> glnB
  glnB -> glnL
  glnL -> glnG_1 (phosphorylation)
  glnG_1 => puuA_1/puuA_3/ipuC
  Nitrogen is linked to glnL and walK (relation type not given)
  walK -> zraR_1 (phosphorylation)
  zraS_3 -> the complex of zraR_5 + rpoN (phosphorylation)
  the complex of zraR_5 + rpoN => pilE1
  mcp4_4 -> mprA_1 (phosphorylation)
  the complex of cheA + tap/mcp4_6 + cheW -> cheB/cph1_2/arcB_5 (phosphorylation)
  cheB/cph1_2/arcB_5 -| tap/mcp4_6 (demethylation)
  cheR2/cph1_2/arcB_5 -> tap/mcp4_6 (methylation)
  AI-2 is linked to luxP (relation type not given)
  Oxygen is linked to fixL_1 (relation type not given)

Genes:
  frdA (IMCC3135_13795): succinate dehydrogenase flavoprotein subunit [K00244; EC 1.3.5.1]
  frdB (IMCC3135_13810): succinate dehydrogenase iron-sulfur subunit [K00245; EC 1.3.5.1]
  IMCC3135_13805: hypothetical protein [K00246]
  narZ (IMCC3135_17550): Respiratory nitrate reductase 2 alpha chain [K00370; EC 1.7.5.1, 1.7.99.-]
  narH (IMCC3135_17555): Respiratory nitrate reductase 1 beta chain [K00371; EC 1.7.5.1, 1.7.99.-]
  narV (IMCC3135_17565): Respiratory nitrate reductase 2 gamma chain [K00374; EC 1.7.5.1, 1.7.99.-]
  ccoN1 (IMCC3135_29860): cytochrome c oxidase cbb3-type subunit I [K00404; EC 7.1.1.9]
  IMCC3135_29855: hypothetical protein [K00405]
  ccoP (IMCC3135_29845): cytochrome c oxidase cbb3-type subunit III [K00406]
  IMCC3135_29850: hypothetical protein [K00407]
  petA_1 (IMCC3135_10605): ubiquinol-cytochrome c reductase iron-sulfur subunit [K00411; EC 7.1.1.8]
  petA_2 (IMCC3135_29275): ubiquinol-cytochrome c reductase iron-sulfur subunit [K00411; EC 7.1.1.8]
  petB (IMCC3135_29270): ubiquinol-cytochrome c reductase cytochrome b subunit [K00412]
  fbcH (IMCC3135_29265): ubiquinol-cytochrome c reductase cytochrome c1 subunit [K00413]
  cydX (IMCC3135_25880): cytochrome bd-I ubiquinol oxidase subunit X [K00424; EC 7.1.1.7]
  cydA (IMCC3135_25870): cytochrome bd ubiquinol oxidase subunit I [K00425; EC 7.1.1.7]
  appB (IMCC3135_25875): cytochrome bd ubiquinol oxidase subunit II [K00426; EC 7.1.1.7]
  cheR2 (IMCC3135_01400): chemotaxis protein methyltransferase CheR [K00575; EC 2.1.1.80]
  yhfS (IMCC3135_03545): Putative acetyl-CoA C-acetyltransferase YhfS [K00626; EC 2.3.1.9]
  phbA (IMCC3135_11750): Acetyl-CoA acetyltransferase [K00626; EC 2.3.1.9]
  fadA_1 (IMCC3135_15270): 3-ketoacyl-CoA thiolase [K00626; EC 2.3.1.9]
  thlA (IMCC3135_16830): Acetyl-CoA acetyltransferase [K00626; EC 2.3.1.9]
  fadA_2 (IMCC3135_16880): Putative acyltransferase [K00626; EC 2.3.1.9]
  bktB (IMCC3135_19255): Beta-ketothiolase BktB [K00626; EC 2.3.1.9]
  IMCC3135_26600: putative acetyl-CoA acyltransferase [K00626; EC 2.3.1.9]
  fadI (IMCC3135_27260): 3-ketoacyl-CoA thiolase [K00626; EC 2.3.1.9]
  glnD (IMCC3135_25540): [protein-PII] uridylyltransferase [K00990; EC 2.7.7.59]
  phoB_2 (IMCC3135_29910): alkaline phosphatase [K01077; EC 3.1.3.1]
  phoD (IMCC3135_33430): alkaline phosphatase D [K01113; EC 3.1.3.1]
  glsA (IMCC3135_03455): Thermolabile glutaminase [K01425; EC 3.5.1.2]
  mcl2 (IMCC3135_06920): citrate lyase subunit beta / citryl-CoA lyase [K01644; EC 4.1.3.34]
  citE (IMCC3135_16900): citrate lyase subunit beta / citryl-CoA lyase [K01644; EC 4.1.3.34]
  wecB (IMCC3135_22235): UDP-N-acetylglucosamine 2-epimerase (non-hydrolysing) [K01791; EC 5.1.3.14]
  puuA_1 (IMCC3135_00665): Gamma-glutamylputrescine synthetase PuuA [K01915; EC 6.3.1.2]
  puuA_3 (IMCC3135_08900): Gamma-glutamylputrescine synthetase PuuA [K01915; EC 6.3.1.2]
  ipuC (IMCC3135_29805): Glutamate--isopropylamine ligase [K01915; EC 6.3.1.2]
  IMCC3135_24555: hypothetical protein [K01991]
  IMCC3135_31895: hypothetical protein [K01991]
  pstS_1 (IMCC3135_04240): Phosphate-binding protein PstS [K02040]
  pstS_2 (IMCC3135_22070): Phosphate-binding protein PstS [K02040]
  atoE (IMCC3135_17430): short-chain fatty acids transporter [K02106]
  ctaA (IMCC3135_25210): heme a synthase [K02259; EC 1.17.99.9]
  pulD (IMCC3135_09245): pilus assembly protein CpaC [K02280]
  gspD (IMCC3135_22920): pilus assembly protein CpaC [K02280]
  dnaA_1 (IMCC3135_00005): chromosomal replication initiator protein [K02313]
  fliA (IMCC3135_27950): RNA polymerase sigma factor FliA [K02405]
  hag_1 (IMCC3135_08490): flagellin [K02406]
  hag_2 (IMCC3135_08495): flagellin [K02406]
  hag_3 (IMCC3135_08500): flagellin [K02406]
  wecC (IMCC3135_22240): UDP-N-acetyl-D-mannosaminuronic acid dehydrogenase [K02472; EC 1.1.1.336]
  pomA_1 (IMCC3135_05700): Chemotaxis protein PomA [K02556]
  pomA_2 (IMCC3135_08455): Chemotaxis protein PomA [K02556]
  pilE1 (IMCC3135_29095): type IV pilus assembly protein PilA [K02650]
  mprA_1 (IMCC3135_06095): twitching motility two-component system response regulator PilG [K02657]
  mcp4_4 (IMCC3135_06105): twitching motility protein PilJ [K02660]
  zraR_5 (IMCC3135_29065): two-component system, NtrC family, response regulator PilR [K02667]
  zraS_3 (IMCC3135_29060): two-component system, NtrC family, sensor histidine kinase PilS [K02668; EC 2.7.13.3]
  rpoN (IMCC3135_29365): RNA polymerase sigma-54 factor [K03092]
  tap (IMCC3135_18495): Methyl-accepting chemotaxis protein IV [K03406]
  mcp4_6 (IMCC3135_31510): Methyl-accepting chemotaxis protein 4 [K03406]
  cheA (IMCC3135_01380): two-component system, chemotaxis family, sensor kinase CheA [K03407; EC 2.7.13.3]
  cheW (IMCC3135_01385): purine-binding chemotaxis protein CheW [K03408]
  cheB (IMCC3135_01395): two-component system, chemotaxis family, protein-glutamate methylesterase/glutaminase [K03412; EC 3.1.1.61, 3.5.1.44]
  csrA_1 (IMCC3135_04815): carbon storage regulator [K03563]
  csrA_2 (IMCC3135_08585): carbon storage regulator [K03563]
  csrA_3 (IMCC3135_11910): carbon storage regulator [K03563]
  csrA_4 (IMCC3135_26895): carbon storage regulator [K03563]
  glnB (IMCC3135_32305): nitrogen regulatory protein P-II 1 [K04751]
  degQ_1 (IMCC3135_01765): serine protease Do [K04771; EC 3.4.21.107]
  degQ_2 (IMCC3135_10960): serine protease Do [K04771; EC 3.4.21.107]
  htrA (IMCC3135_21935): serine protease Do [K04771; EC 3.4.21.107]
  pucM (IMCC3135_20540): 5-hydroxyisourate hydrolase [K07127; EC 3.5.2.17]
  msrP_2 (IMCC3135_24105): methionine sulfoxide reductase catalytic subunit [K07147; EC 1.8.-.-]
  phoR (IMCC3135_22065): two-component system, OmpR family, phosphate regulon sensor histidine kinase PhoR [K07636; EC 2.7.13.3]
  phoQ_2 (IMCC3135_24780): two-component system, OmpR family, sensor histidine kinase PhoQ [K07637; EC 2.7.13.3]
  baeS (IMCC3135_04075): two-component system, OmpR family, sensor histidine kinase BaeS [K07642; EC 2.7.13.3]
  czcS_2 (IMCC3135_18120): two-component system, OmpR family, heavy metal sensor histidine kinase CusS [K07644; EC 2.7.13.3]
  qseC_2 (IMCC3135_05965): two-component system, OmpR family, sensor histidine kinase TctE [K07649; EC 2.7.13.3]
  phoB_1 (IMCC3135_22060): two-component system, OmpR family, phosphate regulon response regulator PhoB [K07657]
  ompR_2 (IMCC3135_06395): two-component system, OmpR family, phosphate regulon response regulator OmpR [K07659]
  phoP (IMCC3135_24775): two-component system, OmpR family, response regulator PhoP [K07660]
  baeR (IMCC3135_04070): two-component system, OmpR family, response regulator BaeR [K07664]
  czcR_1 (IMCC3135_18125): two-component system, OmpR family, copper resistance phosphate regulon response regulator CusR [K07665]
  barA_3 (IMCC3135_03440): two-component system, NarL family, sensor histidine kinase BarA [K07678; EC 2.7.13.3]
  uvrY (IMCC3135_21830): two-component system, NarL family, invasion response regulator UvrY [K07689]
  glnL (IMCC3135_04790): two-component system, NtrC family, nitrogen regulation sensor histidine kinase GlnL [K07708; EC 2.7.13.3]
  glnG_1 (IMCC3135_04785): two-component system, NtrC family, nitrogen regulation response regulator GlnG [K07712]
  cusA_2 (IMCC3135_16420): Cation efflux system protein CusA [K07787]
  IMCC3135_04030: hypothetical protein [K07793]
  IMCC3135_05945: hypothetical protein [K07793]
  IMCC3135_05990: hypothetical protein [K07793]
  IMCC3135_09180: hypothetical protein [K07793]
  IMCC3135_09565: hypothetical protein [K07793]
  IMCC3135_12895: hypothetical protein [K07793]
  IMCC3135_13820: hypothetical protein [K07793]
  IMCC3135_15970: hypothetical protein [K07793]
  IMCC3135_16215: hypothetical protein [K07793]
  IMCC3135_18530: hypothetical protein [K07793]
  IMCC3135_19130: hypothetical protein [K07793]
  IMCC3135_20415: hypothetical protein [K07793]
  IMCC3135_23110: hypothetical protein [K07793]
  IMCC3135_04035: hypothetical protein [K07794]
  IMCC3135_05950: hypothetical protein [K07794]
  IMCC3135_09175: hypothetical protein [K07794]
  IMCC3135_12900: hypothetical protein [K07794]
  IMCC3135_13825: hypothetical protein [K07794]
  IMCC3135_15965: hypothetical protein [K07794]
  IMCC3135_16220: hypothetical protein [K07794]
  IMCC3135_19135: hypothetical protein [K07794]
  IMCC3135_20410: hypothetical protein [K07794]
  IMCC3135_04040: hypothetical protein [K07795]
  IMCC3135_05955: hypothetical protein [K07795]
  IMCC3135_09170: hypothetical protein [K07795]
  IMCC3135_09575: hypothetical protein [K07795]
  IMCC3135_12905: hypothetical protein [K07795]
  IMCC3135_13830: hypothetical protein [K07795]
  IMCC3135_16225: hypothetical protein [K07795]
  IMCC3135_19140: hypothetical protein [K07795]
  IMCC3135_20405: hypothetical protein [K07795]
  IMCC3135_23100: hypothetical protein [K07795]
  IMCC3135_31515: hypothetical protein [K07795]
  cusB (IMCC3135_16425): Cation efflux system protein CusB [K07798]
  hopP (IMCC3135_03530): Monosaccharide porin [K09476]
  natB (IMCC3135_23085): ABC transporter permease protein NatB [K09696]
  natA_3 (IMCC3135_23080): ABC transporter ATP-binding protein NatA [K09697; EC 7.2.2.4]
  des (IMCC3135_23190): Fatty acid desaturase [K10255; EC 1.14.19.23, 1.14.19.45]
  luxP (IMCC3135_09830): autoinducer 2-binding periplasmic protein LuxP [K10910]
  vfr_2 (IMCC3135_33765): Cyclic AMP receptor-like protein [K10914]
  zraR_4 (IMCC3135_27960): sigma-54 dependent transcriptional regulator, flagellar regulatory protein [K10941]
  cph1_8 (IMCC3135_28155): two-component system, chemotaxis family, sensor kinase Cph1 [K11354; EC 2.7.13.3]
  IMCC3135_00175: Monocarboxylate 2-oxoacid-binding periplasmic protein [K11688]
  IMCC3135_01160: Solute-binding protein [K11688]
  IMCC3135_03180: Solute-binding protein [K11688]
  uehA_2 (IMCC3135_09870): Ectoine/5-hydroxyectoine-binding periplasmic protein UehA [K11688]
  IMCC3135_13275: Solute-binding protein [K11688]
  dctP_3 (IMCC3135_15130): C4-dicarboxylate-binding periplasmic protein DctP [K11688]
  IMCC3135_15635: Solute-binding protein [K11688]
  dctP_4 (IMCC3135_18780): Solute-binding protein [K11688]
  dctP_5 (IMCC3135_26765): C4-dicarboxylate-binding periplasmic protein DctP [K11688]
  IMCC3135_29810: Lactate-binding periplasmic protein [K11688]
  IMCC3135_04310: hypothetical protein [K11689]
  IMCC3135_13295: hypothetical protein [K11689]
  siaT_4 (IMCC3135_15135): Sialic acid TRAP transporter permease protein SiaT [K11689]
  IMCC3135_15640: hypothetical protein [K11689]
  IMCC3135_16925: hypothetical protein [K11689]
  dctQ_1 (IMCC3135_18860): C4-dicarboxylate TRAP transporter small permease protein DctQ [K11689]
  IMCC3135_20005: hypothetical protein [K11689]
  dctQ_2 (IMCC3135_20200): C4-dicarboxylate TRAP transporter small permease protein DctQ [K11689]
  IMCC3135_20565: hypothetical protein [K11689]
  IMCC3135_21120: hypothetical protein [K11689]
  dctQ_3 (IMCC3135_26760): C4-dicarboxylate TRAP transporter small permease protein DctQ [K11689]
  IMCC3135_26865: hypothetical protein [K11689]
  uehB (IMCC3135_33910): Ectoine/5-hydroxyectoine TRAP transporter small permease protein UehB [K11689]
  dctM_3 (IMCC3135_01150): C4-dicarboxylate TRAP transporter large permease protein DctM [K11690]
  dctM_5 (IMCC3135_03175): C4-dicarboxylate TRAP transporter large permease protein DctM [K11690]
  dctM_6 (IMCC3135_03220): C4-dicarboxylate TRAP transporter large permease protein DctM [K11690]
  dctM_7 (IMCC3135_04305): TRAP-type transport system large permease protein [K11690]
  teaC (IMCC3135_07155): Ectoine TRAP transporter large permease protein TeaC [K11690]
  dctM_8 (IMCC3135_09135): C4-dicarboxylate TRAP transporter large permease protein DctM [K11690]
  siaM_2 (IMCC3135_09355): Sialic acid TRAP transporter large permease protein SiaM [K11690, K21393]
  siaT_2 (IMCC3135_09605): TRAP-type transport system large permease protein [K11690]
  uehC_2 (IMCC3135_09880): Ectoine/5-hydroxyectoine TRAP transporter large permease protein UehC [K11690]
  dctM_10 (IMCC3135_10945): TRAP-type transport system large permease protein [K11690]
  dctM_12 (IMCC3135_13290): C4-dicarboxylate TRAP transporter large permease protein DctM [K11690]
  dctM_13 (IMCC3135_13900): TRAP-type transport system large permease protein [K11690]
  dctM_14 (IMCC3135_14775): TRAP-type transport system large permease protein [K11690]
  dctM_15 (IMCC3135_15140): C4-dicarboxylate TRAP transporter large permease protein DctM [K11690]
  dctM_16 (IMCC3135_15255): C4-dicarboxylate TRAP transporter large permease protein DctM [K11690]
  dctM_17 (IMCC3135_15645): TRAP-type transport system large permease protein [K11690]
  siaT_5 (IMCC3135_16930): TRAP-type transport system large permease protein [K11690]
  dctM_19 (IMCC3135_17120): TRAP-type transport system large permease protein [K11690]
  dctM_20 (IMCC3135_18395): TRAP-type transport system large permease protein [K11690]
  dctM_22 (IMCC3135_18865): C4-dicarboxylate TRAP transporter large permease protein DctM [K11690]
  dctM_23 (IMCC3135_19260): TRAP-type transport system large permease protein [K11690]
  dctM_24 (IMCC3135_20000): C4-dicarboxylate TRAP transporter large permease protein DctM [K11690]
  siaM_3 (IMCC3135_20045): TRAP-type transport system large permease protein [K11690]
  dctM_25 (IMCC3135_20195): C4-dicarboxylate TRAP transporter large permease protein DctM [K11690]
  dctM_26 (IMCC3135_20560): TRAP-type transport system large permease protein [K11690]
  dctM_27 (IMCC3135_21115): C4-dicarboxylate TRAP transporter large permease protein DctM [K11690]
  dctM_28 (IMCC3135_21165): TRAP-type transport system large permease protein [K11690]
  dctM_30 (IMCC3135_25810): TRAP-type transport system large permease protein [K11690]
  dctM_31 (IMCC3135_26040): C4-dicarboxylate TRAP transporter large permease protein DctM [K11690]
  dctM_32 (IMCC3135_26755): C4-dicarboxylate TRAP transporter large permease protein DctM [K11690]
  dctM_33 (IMCC3135_26860): TRAP-type transport system large permease protein [K11690]
  dctM_34 (IMCC3135_27150): C4-dicarboxylate TRAP transporter large permease protein DctM [K11690]
  dctM_35 (IMCC3135_29815): TRAP-type transport system large permease protein [K11690]
  dctM_36 (IMCC3135_30330): C4-dicarboxylate TRAP transporter large permease protein DctM [K11690]
  siaM_5 (IMCC3135_31180): TRAP-type transport system large permease protein [K11690]
  dctM_37 (IMCC3135_31715): TRAP-type transport system large permease protein [K11690]
  dctM_38 (IMCC3135_33905): TRAP-type transport system large permease protein [K11690]
  tolC_1 (IMCC3135_06875): Outer membrane protein TolC [K12340]
  tolC_2 (IMCC3135_14060): Outer membrane protein TolC [K12340]
  tolC_3 (IMCC3135_19725): Outer membrane protein TolC [K12340]
  IMCC3135_32615: hypothetical protein [K12340]
  IMCC3135_03815: two-component system, cell cycle sensor histidine kinase and response regulator CckA [K13587; EC 2.7.13.3]
  walK (IMCC3135_06800): two-component system, NtrC family, nitrogen regulation sensor histidine kinase NtrY [K13598; EC 2.7.13.3]
  zraR_1 (IMCC3135_06805): two-component system, NtrC family, nitrogen regulation response regulator NtrX [K13599]
  cph1_2 (IMCC3135_04110): two-component system, chemotaxis family, CheB/CheR fusion protein [K13924; EC 2.1.1.80, 3.1.1.61]
  arcB_5 (IMCC3135_11760): two-component system, chemotaxis family, CheB/CheR fusion protein [K13924; EC 2.1.1.80, 3.1.1.61]
  mprF (IMCC3135_23170): phosphatidylglycerol lysyltransferase [K14205; EC 2.3.2.3]
  fixL_1 (IMCC3135_01975): two-component system, LuxR family, sensor kinase FixL [K14986; EC 2.7.13.3]
  ptk_2 (IMCC3135_12290): Tyrosine-protein kinase ptk [K16692; EC 2.7.10.3]
  msrQ (IMCC3135_24100): methionine sulfoxide reductase heme-binding subunit [K17247]
  luxQ_1 (IMCC3135_05685): two-component system, sensor histidine kinase [K20975; EC 2.7.13.3]
  rcsC_3 (IMCC3135_14730): two-component system, sensor histidine kinase [K20975; EC 2.7.13.3]
  todS_2 (IMCC3135_31275): two-component system, sensor histidine kinase [K20975; EC 2.7.13.3]
  dctM_21 (IMCC3135_18775): TRAP-type transport system permease protein [K21393]
